Organism: Fusarium phyllophilum. Proteins placed by automatic annotation (unreviewed entries).

Member: glycogen(starch) synthase (EC 2.4.1.11). Genes: FPHYL_11908 (A0A8H5IUV6)
  [(1->4)-alpha-D-glucosyl](n) + UDP-alpha-D-glucose = [(1->4)-alpha-D-glucosyl](n+1) + UDP + H(+) [RHEA:18549]
Other members. Genes: FPHYL_12257 (A0A8H5MTG7)

Pathway: glycogen biosynthesis (glycan biosynthesis) in Fusarium phyllophilum.
